Organism: Alishewanella jeotgali KCTC 22429. Proteins placed by automatic annotation (unreviewed entries).

Sub-pathway: GDP-alpha-D-mannose from alpha-D-mannose 1-phosphate (GTP route)
Step 1 of 1: mannose-1-phosphate guanylyltransferase (EC 2.7.7.13). Genes: cpsB (AJE_16269, H3ZIP1)
  alpha-D-mannose 1-phosphate + GTP + H(+) = GDP-alpha-D-mannose + diphosphate [RHEA:15229]

Pathway: GDP-alpha-D-mannose biosynthesis (nucleotide-sugar biosynthesis) in Alishewanella jeotgali KCTC 22429.
